# Lipid metabolism > lipid trafficking > fatty acid transporter (ABCA)

Organism: Triticum turgidum
Source: MapMan bin assignment (PLAZA 5.0)

Genes assigned to this bin (2):
- TRITD1Av1G199060
- TRITD1Bv1G188810

Identifier: 5.8.5
Parent bin: Lipid metabolism > lipid trafficking
